Biosynthesis of siderophore group nonribosomal peptides - Dietzia lutea
KEGG pathway dlu01053
Organism: Dietzia lutea (Prokaryotes > Bacteria > Actinomycetota > Dietzia)
Derived from the reference map by orthology, which does not show that the pathway is active here.
Class: Metabolism > Metabolism of terpenoids and polyketides

Reactions:
  Chorismate <=> Isochorismate (R01717, EC 5.4.4.2). Catalysed by isochorismate synthase: A6035_09135.
  2,3-Dihydroxybenzoate => Enterochelin. 6 ATP + 3 2,3-Dihydroxybenzoate + 3 L-Serine <=> Enterochelin + 6 AMP + 6 Diphosphate (R07644, EC 6.3.2.14). Catalysed by enterobactin synthetase component D / holo-[acyl-carrier protein] synthase: A6035_08715.
